Integrated stress response (ISR) signaling pathway - Methylococcus mesophilus
KEGG pathway mmeo04156
Organism: Methylococcus mesophilus (Prokaryotes > Bacteria > other Gammaproteobacteria > Methylococcus)
Derived from the reference map by orthology, which does not show that the pathway is active here.
Class: Cellular Processes > Cell growth and death

[Genes]
htpG (OOT43_06540): molecular chaperone HtpG [K04079]
OOT43_01990: tRNA-Met [K14230]
OOT43_08300: tRNA-Met [K14230]
OOT43_13500: tRNA-Ile [K14230]
dnaK (OOT43_04815): molecular chaperone DnaK [K04043]
groL (OOT43_01020): chaperonin GroEL [K04077; EC 5.6.1.7]
groL (OOT43_07310): chaperonin GroEL [K04077; EC 5.6.1.7]
OOT43_19130: molecular chaperone GroEL [K04077; EC 5.6.1.7]
